Betalain biosynthesis - Cucumis sativus (cucumber)
KEGG pathway csv00965
Organism: Cucumis sativus (cucumber) (Eukaryotes > Plants > Eudicots > Cucumber family)
Derived from the reference map by orthology, which does not show that the pathway is active here.
Class: Metabolism > Biosynthesis of other secondary metabolites

Betalains are water-soluble nitrogen-containing pigments that are present in plants belonging to the order Caryophyllales (such as cactus and amaranth families) and in higher fungi. They contain betalamic acid as the chromophore and are classified into two types: betacyanins and betaxanthins. Betacyanins contain a cyclo-DOPA residue and exhibit red/violet coloration, while betaxanthins contain different amino acids or amino side chains and exhibit a yellow/orange coloration. The condensation of betalamic acid with amino acids (including cyclo-DOPA or amines) in plants is a spontaneous reaction, not an enzyme-catalyzed reaction.

Reactions
* 3,4-Dihydroxy-L-phenylalanine => 4,5-seco-Dopa. 3,4-Dihydroxy-L-phenylalanine + Oxygen <=> 4,5-seco-Dopa (R08836, EC 1.13.11.-). Catalysed by 4,5-DOPA dioxygenase extradiol: 101203088.
* 3,4-Dihydroxy-L-phenylalanine => Dopamine. 3,4-Dihydroxy-L-phenylalanine <=> Dopamine + CO2 (R02080, EC 4.1.1.28). Catalysed by aromatic-L-amino-acid/L-tryptophan decarboxylase: 101205061, 101207888.

Compounds on the reference map, across all species
L-Tyrosine; 3,4-Dihydroxy-L-phenylalanine; Dopamine; 3-Methoxytyramine; 2-Carboxy-2,3-dihydro-5,6-dihydroxyindole; Amaranthin; Betalamic acid; Betanidin; Betanin; Celosianin II; Dopaxanthin; Gomphrenin-I; Lampranthin II; Miraxanthin-V; Portulacaxanthin II; cyclo-Dopa 5-O-glucoside; cyclo-Dopa-glucuronylglucoside; Dopaxanthin quinone; 3-Methoxytyramine-betaxanthin; Dopamine quinone; 2-Descarboxy-cyclo-dopa; 2-Descarboxy-betanidin; 4,5-seco-Dopa

Related pathways
* Phenylalanine, tyrosine and tryptophan biosynthesis
